Activation of pre-replication complex

Organism: Triticum dicoccoides
Source: Plant Reactome R-TDI-9645850

Inferred computationally, by protein orthology, from the curated rice pathway; names of forms and residue numbers follow that pathway's proteins.

Parent pathway: G1/S transition

Steps in order:

Reaction 1: Association of TOPBP1 with CDC45
Homologues of CDC45 + Homologues of TOPBP1 → TOPBP1:CDC45
Location: nucleoplasm
Where:
  Homologues of CDC45 = any of LOC119286230, LOC119295578, TRIDC5AG023980, TRIDC5BG025140
  Homologues of TOPBP1 = any of LOC119315000, LOC119322590
  TOPBP1:CDC45 = complex of Homologues of CDC45, Homologues of TOPBP1
Leads to: step 2

Reaction 2: Recruitment of CDC45
MCM10:active pre-RC + TOPBP1:CDC45 [nucleoplasm] → MCM10:active pre-RC:CDC45:TOPBP1 [nucleoplasm]
Where:
  MCM10:active pre-RC = complex of MCM2-7, origin of replication, Homologues of MCM10, ORC1-6
  MCM2-7 = complex of Homologues of MCM2, Homologues of MCM3, Homologues of MCM4, Homologues of MCM5, Homologues of MCM6, Homologues of MCM7
  Homologues of MCM2 = any of LOC119280118, LOC119344655
  Homologues of MCM3 = any of LOC119348684, LOC119283817
  Homologues of MCM4 = any of TRIDC3BG032660, TRIDC3AG029290
  Homologues of MCM5 = any of TRIDC6BG062850, TRIDC6AG054000
  Homologues of MCM6 = any of LOC119368963, LOC119329741
  Homologues of MCM7 = any of LOC119300058, LOC119307815
  Homologues of MCM10 = any of TRIDC5BG052790, TRIDC5AG048880
  ORC1-6 = complex of Homologues of ORC1, Homologues of ORC2, Homologues of ORC3, Homologues of ORC4, Homologues of ORC5, Homologues of ORC6
  Homologues of ORC1 = any of TRIDC7BG008130, TRIDC7AG018650
  Homologues of ORC2 = any of TRIDC4AG000570, TRIDC4BG051450
  Homologues of ORC3 = any of TRIDC7BG017510, LOC119328810
  Homologues of ORC4 = any of TRIDC3BG044710, LOC119268795
  Homologues of ORC5 = any of LOC119311892, LOC119303223
  Homologues of ORC6 = any of LOC119305618, TRIDC2AG019720, TRIDC5AG035690, TRIDC2BG023740
  MCM10:active pre-RC:CDC45:TOPBP1 = complex of TOPBP1:CDC45, MCM10:active pre-RC
Leads to: step 3

Reaction 3: Association of RPA proteins with Pre-RC at origin
MCM10:active pre-RC:CDC45:TOPBP1 + RPA-B + RPA-C → MCM10:active pre-RC:CDC45:TOPBP1:RPA-BC
Location: nucleoplasm
Where:
  RPA-B = complex of Homologues of RPA1B, Homologues of RPA2A, Ghost homologue of RPA3
  Homologues of RPA1B = any of LOC119284924, LOC119291212
  Homologues of RPA2A = any of LOC119318685, LOC119325553
  RPA-C = complex of Ghost homologue of RPA3, Homologues of RPA1C, Homologues of RPA2C
  Homologues of RPA1C = any of LOC119316950, TRIDC1AG015700, LOC119364499, LOC119324153, LOC119359554
  Homologues of RPA2C = any of TRIDC7BG053330, TRIDC7AG060280
  MCM10:active pre-RC:CDC45:TOPBP1:RPA-BC = complex of MCM10:active pre-RC:CDC45:TOPBP1, RPA-B, RPA-C
Leads to: step 5, step 4

Reaction 4: Binding of DNA polymerase epsilon at origin
origin of replication + POLE → POLE:origin complex
Location: nucleoplasm
Positive regulators: MCM10:active pre-RC:CDC45:TOPBP1:RPA-BC
Where:
  POLE = complex of Ghost homologue of POLE1, Homologues of POLE2
  Homologues of POLE2 = any of LOC119267304, LOC119275171
  POLE:origin complex = complex of POLE, origin of replication
Leads to: step 5

Reaction 5: Binding of DNA polymerase alpha:primase at origin
DNA polymerase alpha:primase + POLE:origin complex → DNA polymerase alpha:primase:POLE:origin complex
Location: nucleoplasm
Where:
  DNA polymerase alpha:primase = complex of Homologues of POLA1, Homologues of POLA2, Homologues of POLA3, Ghost homologue of POLA4
  Homologues of POLA1 = any of TRIDC3AG054590, TRIDC3BG061140
  Homologues of POLA2 = any of TRIDC7BG056250, LOC119330458
  Homologues of POLA3 = any of LOC119354964, LOC119364099
  DNA polymerase alpha:primase:POLE:origin complex = complex of Homologues of POLA1, Homologues of POLA2, Homologues of POLA3, Ghost homologue of POLA4, 2 Ghost homologue of POLE1, Ghost homologue of POLE2, Homologues of POLE2, origin of replication
Leads on, in another pathway, to: Synthesis of 6-10 nucelotide RNA primer at origin (in DNA replication Initiation)

Reaction 6: Displacement of CDC6 from pre-replication complex
Pre-RC → Origin:ORC:MCM2-7 + Homologues of CDC6
Location: nucleoplasm
Where:
  Pre-RC = complex of 2 MCM2-7, ORC1-6, Homologues of CDC6
  Homologues of CDC6 = any of LOC119277646, TRIDC3AG053020
  Origin:ORC:MCM2-7 = complex of 2 MCM2-7, Origin of replication:ORC1-6
  Origin of replication:ORC1-6 = complex of ORC1-6, origin of replication
Follows, from another pathway: Loading of MCM2-7 (in Assembly of pre-replication complex)
Leads to: step 7

Reaction 7: Association of MCM10 with pre-replication complex
Origin:ORC:MCM2-7 [nucleoplasm] + Homologues of MCM10 [nucleoplasm] → MCM10:active pre-RC

Genes (55): LOC119267304, LOC119268795, LOC119275171, LOC119277646, LOC119280118, LOC119283817, LOC119284924, LOC119286230, LOC119291212, LOC119295578, LOC119300058, LOC119303223, LOC119305618, LOC119307815, LOC119311892, LOC119315000, LOC119316950, LOC119318685, LOC119322590, LOC119324153, LOC119325553, LOC119328810, LOC119329741, LOC119330458, LOC119344655, LOC119348684, LOC119354964, LOC119359554, LOC119364099, LOC119364499, LOC119368963, TRIDC1AG015700, TRIDC2AG019720, TRIDC2BG023740, TRIDC3AG029290, TRIDC3AG053020, TRIDC3AG054590, TRIDC3BG032660, TRIDC3BG044710, TRIDC3BG061140, TRIDC4AG000570, TRIDC4BG051450, TRIDC5AG023980, TRIDC5AG035690, TRIDC5AG048880, TRIDC5BG025140, TRIDC5BG052790, TRIDC6AG054000, TRIDC6BG062850, TRIDC7AG018650, TRIDC7AG060280, TRIDC7BG008130, TRIDC7BG017510, TRIDC7BG053330, TRIDC7BG056250